L-alanine degradation via dehydrogenase pathway in Marisediminicola antarctica

Class: Amino-acid degradation. Proteins placed by automatic annotation (unreviewed entries).

Sub-pathway: NH(3) and pyruvate from L-alanine
Step 1 of 1: alanine dehydrogenase (EC 1.4.1.1). Genes: BHD05_02415 (A0A7L5AK31)
  L-alanine + NAD(+) + H2O = pyruvate + NH4(+) + NADH + H(+) [RHEA:18405]
